L-serine biosynthesis in Rhodococcus xishaensis

Class: Amino-acid biosynthesis. Proteins placed by automatic annotation (unreviewed entries).

Sub-pathway: L-serine from 3-phospho-D-glycerate
Step 1 of 3: phosphoglycerate dehydrogenase (EC 1.1.1.95); 2-oxoglutarate reductase (EC 1.1.1.399). Genes: EGT50_02025 (A0A438B374)
  (2R)-3-phosphoglycerate + NAD(+) = 3-phosphooxypyruvate + NADH + H(+) [RHEA:12641]
  (R)-2-hydroxyglutarate + NAD(+) = 2-oxoglutarate + NADH + H(+) [RHEA:49612]
Step 2 of 3: phosphoserine transaminase (EC 2.6.1.52). Genes: serC (EGT50_15800, A0A3S3ABS5)
  O-phospho-L-serine + 2-oxoglutarate = 3-phosphooxypyruvate + L-glutamate [RHEA:14329]
  4-(phosphooxy)-L-threonine + 2-oxoglutarate = (R)-3-hydroxy-2-oxo-4-phosphooxybutanoate + L-glutamate [RHEA:16573]
Step 3 of 3: phosphoserine phosphatase (EC 3.1.3.3). Genes: serB (EGT50_01785, A0A438B4A1)
  O-phospho-D-serine + H2O = D-serine + phosphate [RHEA:24873]
  O-phospho-L-serine + H2O = L-serine + phosphate [RHEA:21208]
